Organism: Oryza sativa Japonica Group
Source: MapMan bin assignment (MapMan store resource 541)

Genes assigned to this bin (1):
- LOC4345412 (uncharacterized LOC4345412)

MapMan bin: RNA processing > RNA export > TREX/THO ribonucleoparticle (RNP) trafficking complex > mRNA export adaptor activities > UAP56-associated factor (UIEF)
Identifier: 16.3.2.2.2
Parent bin: RNA processing > RNA export > TREX/THO ribonucleoparticle (RNP) trafficking complex > mRNA export adaptor activities
